Thiamine diphosphate biosynthesis in Cohnella candida

Class: Cofactor biosynthesis. Proteins placed by automatic annotation (unreviewed entries).

Sub-pathway: thiamine diphosphate from thiamine phosphate
Step 1 of 1: thiamine-phosphate kinase (EC 2.7.4.16). Genes: thiL (EAV92_15125, A0A3G3JZW4)
  thiamine phosphate + ATP = thiamine diphosphate + ADP [RHEA:15913]

Not placed at a step:
Member: tRNA uracil 4-sulfurtransferase (EC 2.8.1.4). Genes: thiI (EAV92_03815, A0A3G3JUC5)
  [ThiI sulfur-carrier protein]-S-sulfanyl-L-cysteine + a uridine in tRNA + 2 reduced [2Fe-2S]-[ferredoxin] + ATP + H(+) = [ThiI sulfur-carrier protein]-L-cysteine + a 4-thiouridine in tRNA + 2 oxidized [2Fe-2S]-[ferredoxin] + AMP + diphosphate [RHEA:24176]
  [ThiS sulfur-carrier protein]-C-terminal Gly-Gly-AMP + S-sulfanyl-L-cysteinyl-[cysteine desulfurase] + AH2 = [ThiS sulfur-carrier protein]-C-terminal-Gly-aminoethanethioate + L-cysteinyl-[cysteine desulfurase] + A + AMP + 2 H(+) [RHEA:43340]
